Organism: Carica papaya
Source: MapMan bin assignment (PLAZA 5.0)

Subgroup 1 (3):
Cpa.g.sc2443.2, Cpa.g.sc390.3, Cpa.g.sc92.120

Substrate adaptor of regulatory SCF ubiquitin ligase (2):
Cpa.g.sc10.160, Cpa.g.sc119.71

Substrate adaptor of regulatory SCF ubiquitin ligase (2):
Cpa.g.sc75.49, Cpa.g.sc119.78

MapMan bin: Secondary metabolism > phenolics > p-coumaroyl-CoA biosynthesis > phenylalanine ammonia lyase activity
Identifier: 9.2.1.1
Parent bin: Secondary metabolism > phenolics > p-coumaroyl-CoA biosynthesis
Child terms with annotated genes: Secondary metabolism > phenolics > p-coumaroyl-CoA biosynthesis > phenylalanine ammonia lyase activity > phenylalanine ammonia lyase (PAL) (3); Secondary metabolism > phenolics > p-coumaroyl-CoA biosynthesis > phenylalanine ammonia lyase activity > substrate adaptor of regulatory SCF ubiquitin ligase (KFB-PAL) (2); Secondary metabolism > phenolics > p-coumaroyl-CoA biosynthesis > phenylalanine ammonia lyase activity > substrate adaptor of regulatory SCF ubiquitin ligase (SAGL1) (2)
